Pseudomonas sp. RU47

Carbohydrate-active enzymes of this genome, by CAZy family (locus or protein name [GenBank protein]).
Taxonomy ID: 2005388
Lineage: cellular organisms; Bacteria; Pseudomonadati; Pseudomonadota; Gammaproteobacteria; Pseudomonadales; Pseudomonadaceae; Pseudomonas; unclassified Pseudomonas
Glycoside Hydrolases (GH) in 37 proteins; GlycosylTransferases (GT) in 50 proteins; Polysaccharide Lyases (PL) in 3 proteins; Carbohydrate Esterases (CE) in 4 proteins; Auxiliary Activitys (AA) in 1 proteins; Carbohydrate-Binding Modules (CBM) in 8 proteins

GH3
  CCX46_06620 [AZZ74830.1]
  CCX46_20250 [AZZ77384.1]
GH13
  CCX46_24130 (TreC) [AZZ78101.1]
  CCX46_15770 [AZZ76548.1]
  CCX46_15765 (TreS) [AZZ76547.1]
  CCX46_15710 (TreY) [AZZ76536.1]
GH15
  CCX46_09735 [AZZ75422.1]
GH16
  CCX46_14380 [AZZ76286.1]
GH17
  CCX46_08225 [AZZ75138.1]
GH17+GT2
  CCX46_05570 [AZZ74627.1]
GH18
  CCX46_18600 [AZZ77068.1]
GH19
  CCX46_09035 [AZZ75287.1]
  CCX46_06030 [AZZ74715.1]
  CCX46_16130 [AZZ76613.1]
GH23
  CCX46_10625 [AZZ75583.1]
  CCX46_05115 [AZZ74540.1]
  CCX46_21040 [AZZ77532.1]
  CCX46_20320 [AZZ77397.1]
GH23+CBM50+CBM50
  CCX46_17590 [AZZ76877.1]
GH28
  CCX46_10455 [AZZ75551.1]
GH32
  CCX46_15095 [AZZ76420.1]
GH50
  CCX46_06310 [AZZ74769.1]
GH73
  CCX46_07730 [AZZ75040.1]
GH77
  CCX46_15705 (MalQ) [AZZ76535.1]
GH102
  CCX46_27890 [AZZ78791.1]
GH103
  CCX46_26260 (MltB) [AZZ78496.1]
  CCX46_26225 [AZZ78489.1]
GH186
  CCX46_01875 [AZZ73932.1]
  CCX46_05310 (MdoD) [AZZ74577.1]
GHnc
  CCX46_13545 [AZZ76137.1]
  CCX46_20120 [AZZ77358.1]
  CCX46_21660 [AZZ77651.1]
  CCX46_26255 [AZZ78495.1]
GT2
  CCX46_02390 [AZZ74030.1]
  CCX46_10835 [AZZ75624.1]
  CCX46_10840 [AZZ75625.1]
  CCX46_02190 [AZZ73991.1]
  CCX46_07790 [AZZ75052.1]
  CCX46_04880 [AZZ74496.1]
  CCX46_00845 (PgaC) [AZZ73737.1]
  CCX46_01880 [AZZ73933.1]
  CCX46_07045 [AZZ74909.1]
  CCX46_21180 [AZZ77558.1]
  CCX46_14395 [AZZ76289.1]
  CCX46_21210 [AZZ77563.1]
  CCX46_15740 [AZZ76542.1]
  CCX46_15160 [AZZ76432.1]
  CCX46_21145 [AZZ79364.1]
GT2+GT2
  CCX46_21165 [AZZ77555.1]
GT2+GT2+GTnc
  CCX46_07745 [AZZ75043.1]
GT4
  CCX46_04485 [AZZ74422.1]
  CCX46_02350 [AZZ74023.1]
  CCX46_10850 [AZZ75627.1]
  CCX46_14405 [AZZ76291.1]
  CCX46_20105 [AZZ77355.1]
  CCX46_14410 [AZZ76292.1]
  CCX46_29905 [AZZ79180.1]
  CCX46_29935 [AZZ79186.1]
  CCX46_23360 [AZZ79378.1]
  CCX46_29900 [AZZ79179.1]
  CCX46_29945 [AZZ79188.1]
  CCX46_29940 [AZZ79187.1]
GT5
  CCX46_15695 [AZZ76533.1]
GT9
  CCX46_02340 (WaaF) [AZZ74021.1]
  CCX46_02345 (WaaC) [AZZ74022.1]
GT19
  CCX46_05690 [AZZ74650.1]
GT26
  CCX46_14415 [AZZ76293.1]
GT28
  CCX46_24660 (MurG) [AZZ78198.1]
GT30
  CCX46_02465 [AZZ74045.1]
GT35
  CCX46_01755 [AZZ73908.1]
GT44
  CCX46_03090 [AZZ74161.1]
GT51
  CCX46_02030 [AZZ73961.1]
  CCX46_28195 [AZZ78849.1]
  CCX46_25345 (MrcB) [AZZ78322.1]
GT83
  CCX46_15175 [AZZ76435.1]
GT104
  CCX46_20940 [AZZ77513.1]
GT119
  CCX46_24665 (FtsW) [AZZ78199.1]
  CCX46_26265 [AZZ79397.1]
GT121
  CCX46_10845 [AZZ75626.1]
GTnc
  CCX46_13595 [AZZ76146.1]
  CCX46_07815 (PseG) [AZZ75057.1]
PL1
  CCX46_10390 [AZZ75540.1]
PL5
  CCX46_04850 [AZZ74491.1]
PL7
  CCX46_27810 [AZZ78776.1]
CE4
  CCX46_08765 [AZZ75237.1]
CE4+GH153
  CCX46_00840 (PgaB) [AZZ73736.1]
CE9
  CCX46_05150 (NagA) [AZZ74547.1]
CE11
  CCX46_24630 [AZZ78192.1]
AA10
  CCX46_18605 [AZZ77069.1]
CBM48+GH13
  CCX46_15700 (TreZ) [AZZ76534.1]
  CCX46_15760 [AZZ76546.1]
  CCX46_15720 (GlgX) [AZZ76538.1]
CBM50
  CCX46_00100 [AZZ73601.1]
  CCX46_05775 [AZZ74667.1]
  CCX46_02635 [AZZ74077.1]
  CCX46_01365 [AZZ73837.1]